AGORA2 Sneathia amnii SN35: genome-scale metabolic model of Sneathia amnii SN35 (version 2.01)
AGORA2 reconstructs the metabolism of human-associated microbes: drafts from KBase/ModelSEED refined with the DEMETER pipeline (Heinken et al. 2023, PMID 36658342).

The model has 900 reactions, 859 metabolites and 297 genes. Metabolites by compartment: cytosol 625, extracellular space 117, periplasm 117.

Subsystems (reactions, genes):
- Transport, periplasmatic: 238, 0
- Exchange/demand reaction: 126, 101
- Glycerophospholipid metabolism: 75, 9
- Fatty acid synthesis: 64, 2
- Nucleotide interconversion: 46, 23
- Glycolysis/gluconeogenesis: 31, 20
- Lipopolysaccharide biosynthesis: 29, 0
- Cell wall biosynthesis: 24, 16
- Peptide metabolism: 18, 4
- Ubiquinone and other terpenoid-quinone biosynthesis: 15, 0
- Pyrimidine synthesis: 15, 8
- Pyruvate metabolism: 14, 11
- Starch and sucrose metabolism: 14, 6
- Pentose phosphate pathway: 13, 14
- Pyrimidine catabolism: 11, 5
- NAD metabolism: 11, 5
- Fatty acid oxidation: 9, 2
- Aminosugar metabolism: 9, 8
- Folate metabolism: 9, 4
- Methionine and cysteine metabolism: 8, 6
- CoA synthesis: 8, 5
- Purine catabolism: 8, 4
- Pentose and glucuronate interconversions: 7, 7
- Vitamin B12 metabolism: 6, 0
- Lysine metabolism: 6, 5
- Arginine and proline metabolism: 5, 5
- Glycine, serine, alanine, and threonine metabolism: 5, 6
- Squalene and cholesterol synthesis: 5, 5
- Vitamin B2 metabolism: 5, 6
- Valine, leucine, and isoleucine metabolism: 5, 1
- Propanoate metabolism: 4, 5
- Nucleotide salvage pathway: 4, 3
- Alanine and aspartate metabolism: 4, 6
- Cholesterol metabolism: 4, 2
- Terpenoid backbone biosynthesis: 4, 1
- Fructose and mannose metabolism: 4, 4
- Reactions with no subsystem: 3, 0
- Galactose metabolism: 3, 3
- Others: 2, 1
- Purine synthesis: 2, 1
- Glutathione metabolism: 2, 4
- Vitamin B6 metabolism: 2, 3
- Citric acid cycle: 2, 0
- Nucleotide sugar metabolism: 2, 0
- Urea cycle: 2, 1
- tRNA Charging: 2, 2
- Thiamine metabolism: 2, 3
- Tryptophan metabolism: 1, 1
- Butanoate metabolism: 1, 4
- Ascorbate and aldarate metabolism: 1, 1
- Heme synthesis: 1, 1
- Glutamate metabolism: 1, 1
- Miscellaneous: 1, 0
- Oxidative phosphorylation: 1, 1
- Lipoate metabolism: 1, 1
- Selenoamino acid metabolism: 1, 1
- ROS detoxification: 1, 1
- Sulfur metabolism: 1, 0
- Tyrosine metabolism: 1, 2
- Unassigned: 1, 1